One subsystem of AGORA2 Pantoea agglomerans P10c, a genome-scale metabolic model of Pantoea agglomerans P10c, version 2.01: 27 reactions and 23 genes.
Reactions are grouped by the subsystem they have in other AGORA2 strains.

1. (R)-2,3-Dihydroxy-3-methylpentanoate:NADP+ oxidoreductase, EC 1.1.1.86
   (R)-2,3-Dihydroxy-3-methylpentanoate + NADP+ <=> (R)-3-Hydroxy-3-methyl-2-oxopentanoate + H+ + NADPH  (cytoplasm)
   Genes: Pantoea_agglomerans_P10c__.RAST.CDS.1264
   MetaNetX MNXR83171

2. (S)-2-Aceto-2-hydroxybutanoate isomerase, EC 1.1.1.86, 5.4.99.3
   (S)-2-Aceto-2-hydroxybutanoate <=> (R)-3-Hydroxy-3-methyl-2-oxopentanoate  (cytoplasm)
   Genes: Pantoea_agglomerans_P10c__.RAST.CDS.1264
   MetaNetX MNXR76597

3. acyl-CoA dehydrogenase (Isobutiryl-CoA), EC 1.3.8.1
   2 isobutyryl-CoA(4-) + O2 => 2 2-Methylprop-2-enoyl-CoA + 2 H2O  (cytoplasm)
   Genes: Pantoea_agglomerans_P10c__.RAST.CDS.2178
   MetaNetX MNXR428

4. dihydroxy-acid dehydratase (2,3-dihydroxy-3-methylbutanoate), EC 4.2.1.9
   (R)-2,3-Dihydroxy-3-methylbutanoate => 3-methyl-2-oxobutanoate + H2O  (cytoplasm)
   Genes: Pantoea_agglomerans_P10c__.RAST.CDS.1267
   MetaNetX MNXR68691

5. 3-methyl-2-oxobutanoate synthase, EC 2.3.3.13, 4.1.3.12
   3-Carboxy-3-hydroxy-4-methylpentanoate + CoA + H+ <=> 3-methyl-2-oxobutanoate + Acetyl-CoA + H2O  (cytoplasm)
   Genes: Pantoea_agglomerans_P10c__.RAST.CDS.2021 or Pantoea_agglomerans_P10c__.RAST.CDS.3242
   MetaNetX MNXR3135

6. Valine Transaminase, EC 2.6.1.42, 2.6.1.6
   2-Oxoglutarate + L-valine <=> 3-methyl-2-oxobutanoate + L-glutamate  (cytoplasm)
   Genes: Pantoea_agglomerans_P10c__.RAST.CDS.1268
   KEGG R01214; MetaNetX MNXR96230

7. Valine-pyruvate aminotransferase, reversible, EC 2.6.1.66
   Pyruvate + L-valine <=> 3-methyl-2-oxobutanoate + L-alanine  (cytoplasm)
   Genes: Pantoea_agglomerans_P10c__.RAST.CDS.1454
   MetaNetX MNXR5342

8. Isoleucine Transaminase, EC 2.6.1.42
   2-Oxoglutarate + L-isoleucine <=> 3-methyl-2-oxopentanoate + L-glutamate  (cytoplasm)
   Genes: Pantoea_agglomerans_P10c__.RAST.CDS.1268
   Rhea 24804; KEGG R02199; MetaNetX MNXR96228

9. 2-oxoisovalerate dehydrogenase (acylating; 3-methyl-2-oxopentanoate), EC 1.2.1.25
   3-methyl-2-oxopentanoate + CoA + NAD+ => 2-methylbutanoyl-CoA(4-) + CO2 + NADH  (cytoplasm)
   MetaNetX MNXR79602

10. (S)-2-methylbutanoyl-CoA:oxygen 2,3-oxidoreductase, EC 1.3.8.1
   2 2-methylbutanoyl-CoA(4-) + O2 => 2 2-methylcrotonoyl-CoA(4-) + 2 H2O  (cytoplasm)
   Genes: Pantoea_agglomerans_P10c__.RAST.CDS.2178
   MetaNetX MNXR79601

11. Leucine Transaminase, EC 2.6.1.42, 2.6.1.6, 2.6.1.67
   2-Oxoglutarate + L-leucine <=> 4-methyl-2-oxopentanoate + L-glutamate  (cytoplasm)
   Genes: Pantoea_agglomerans_P10c__.RAST.CDS.1268
   Rhea 18324; KEGG R01090; MetaNetX MNXR96229

12. 2-oxoisovalerate dehydrogenase (acylating; 4-methyl-2-oxopentaoate), EC 1.2.1.25
   4-methyl-2-oxopentanoate + CoA + NAD+ <=> CO2 + Isovaleryl-CoA + NADH  (cytoplasm)
   MetaNetX MNXR3955

13. Dihydroxy-acid dehydratase (2,3-dihydroxy-3-methylpentanoate), EC 4.2.1.9
   (R)-2,3-Dihydroxy-3-methylpentanoate => 3-methyl-2-oxopentanoate + H2O  (cytoplasm)
   Genes: Pantoea_agglomerans_P10c__.RAST.CDS.1267
   MetaNetX MNXR79704

14. 3 hydroxyisobutyrate dehydrogenase, EC 1.1.1.31
   3-hydroxy-2-methylpropanoate + NAD+ => 2-methyl-3-oxopropanoate + H+ + NADH  (cytoplasm)
   Genes: Pantoea_agglomerans_P10c__.RAST.CDS.3241 or Pantoea_agglomerans_P10c__.RAST.CDS.1607 or Pantoea_agglomerans_P10c__.RAST.CDS.4083
   MetaNetX MNXR2960

15. methylmalonate-semialdehyde dehydrogenase, EC 1.2.1.27
   2-methyl-3-oxopropanoate + CoA + NAD+ => CO2 + NADH + Propanoyl-CoA  (cytoplasm)
   Genes: Pantoea_agglomerans_P10c__.RAST.CDS.1181
   MetaNetX MNXR3609

16. 3-isopropylmalate dehydrogenase (EC 1.1.1.85)
   3-Carboxy-2-hydroxy-4-methylpentanoate + NAD+ <=> 3-Carboxy-4-methyl-2-oxopentanoate + H+ + NADH  (cytoplasm)
   Genes: Pantoea_agglomerans_P10c__.RAST.CDS.2020
   MetaNetX MNXR3132

17. 3-isopropylmalate dehydratase, EC 4.2.1.33
   3-Carboxy-2-hydroxy-4-methylpentanoate <=> 2-Isopropylmaleate + H2O  (cytoplasm)
   Genes: Pantoea_agglomerans_P10c__.RAST.CDS.2018 or Pantoea_agglomerans_P10c__.RAST.CDS.2019 or (Pantoea_agglomerans_P10c__.RAST.CDS.2019 and Pantoea_agglomerans_P10c__.RAST.CDS.2018)
   MetaNetX MNXR3134

18. 2-isopropylmalate hydratase, EC 4.2.1.33
   2-Isopropylmaleate + H2O <=> 3-Carboxy-3-hydroxy-4-methylpentanoate  (cytoplasm)
   Genes: Pantoea_agglomerans_P10c__.RAST.CDS.2018 or Pantoea_agglomerans_P10c__.RAST.CDS.2019 or (Pantoea_agglomerans_P10c__.RAST.CDS.2018 and Pantoea_agglomerans_P10c__.RAST.CDS.2019)
   MetaNetX MNXR3133

19. ketol-acid reductoisomerase (2,3-dihydroxy-3-methylbutanoate), EC 1.1.1.86
   (R)-2,3-Dihydroxy-3-methylbutanoate + NADP+ <=> (S)-2-Acetolactate + H+ + NADPH  (cytoplasm)
   Genes: Pantoea_agglomerans_P10c__.RAST.CDS.1264
   MetaNetX MNXR69294

20. 2-Acetolactate pyruvate-lyase (carboxylating), EC 2.2.1.6
   (S)-2-Acetolactate + Thiamine diphosphate <=> Hydroxy ethyl Thiamin diphosphate + Pyruvate  (cytoplasm)
   Genes: ((Pantoea_agglomerans_P10c__.RAST.CDS.1270 or Pantoea_agglomerans_P10c__.RAST.CDS.2024) and (Pantoea_agglomerans_P10c__.RAST.CDS.1269 or Pantoea_agglomerans_P10c__.RAST.CDS.2025)) or Pantoea_agglomerans_P10c__.RAST.CDS.110
   MetaNetX MNXR70454

21. (S)-2-Aceto-2-hydroxybutanoate pyruvate-lyase (carboxylating), EC 2.2.1.6
   2-Oxobutanoate + Hydroxy ethyl Thiamin diphosphate <=> (S)-2-Aceto-2-hydroxybutanoate + Thiamine diphosphate  (cytoplasm)
   Genes: (Pantoea_agglomerans_P10c__.RAST.CDS.1270 or Pantoea_agglomerans_P10c__.RAST.CDS.2024) and (Pantoea_agglomerans_P10c__.RAST.CDS.2025 or Pantoea_agglomerans_P10c__.RAST.CDS.1269)
   MetaNetX MNXR79679

22. pyruvatethiamin diphosphate acetaldehydetransferase, EC 2.2.1.6
   H+ + Pyruvate + Thiamine diphosphate => CO2 + Hydroxy ethyl Thiamin diphosphate  (cytoplasm)
   Genes: Pantoea_agglomerans_P10c__.RAST.CDS.4139 or ((Pantoea_agglomerans_P10c__.RAST.CDS.2025 or Pantoea_agglomerans_P10c__.RAST.CDS.1269) and (Pantoea_agglomerans_P10c__.RAST.CDS.1270 or Pantoea_agglomerans_P10c__.RAST.CDS.2024)) or Pantoea_agglomerans_P10c__.RAST.CDS.110 or Pantoea_agglomerans_P10c__.RAST.CDS.2060
   MetaNetX MNXR73600

23. Lipoamide synthase, EC 1.2.4.1
   S-Acetyldihydrolipoamide + Thiamine diphosphate => Hydroxy ethyl Thiamin diphosphate + lipoamide  (cytoplasm)
   Genes: Pantoea_agglomerans_P10c__.RAST.CDS.2060
   MetaNetX MNXR79609

24. (S)-2-Acetolactate isomerase, EC 5.4.99.3, 1.1.1.86
   (S)-2-Acetolactate <=> 2-Oxo-3-hydroxyisovalerate  (cytoplasm)
   Genes: Pantoea_agglomerans_P10c__.RAST.CDS.1264
   MetaNetX MNXR74397

25. ketol-acid reductoisomerase (2,3-dihydroxy-3-methylbutanoate), EC 1.1.1.86
   (R)-2,3-Dihydroxy-3-methylbutanoate + NADP+ <=> 2-Oxo-3-hydroxyisovalerate + H+ + NADPH  (cytoplasm)
   Genes: Pantoea_agglomerans_P10c__.RAST.CDS.1264
   MetaNetX MNXR74267

26. 2-Methylacetyl-CoA thiolase, EC 2.3.1.16
   2-methylacetoacetyl-CoA(4-) + CoA => Acetyl-CoA + Propanoyl-CoA  (cytoplasm)
   Genes: Pantoea_agglomerans_P10c__.RAST.CDS.1606 or Pantoea_agglomerans_P10c__.RAST.CDS.4084
   MetaNetX MNXR342

27. methylmalonate-semialdehyde dehydrogenase (malonic semialdehyde), EC 1.2.1.27
   CoA + 3-oxopropanoate + NAD+ => Acetyl-CoA + CO2 + NADH  (cytoplasm)
   Genes: Pantoea_agglomerans_P10c__.RAST.CDS.1181
   MetaNetX MNXR3607

Genes: Pantoea_agglomerans_P10c__.RAST.CDS.1264, Pantoea_agglomerans_P10c__.RAST.CDS.2021, Pantoea_agglomerans_P10c__.RAST.CDS.3242, Pantoea_agglomerans_P10c__.RAST.CDS.1270, Pantoea_agglomerans_P10c__.RAST.CDS.2024, Pantoea_agglomerans_P10c__.RAST.CDS.2025, Pantoea_agglomerans_P10c__.RAST.CDS.1269, Pantoea_agglomerans_P10c__.RAST.CDS.4139, Pantoea_agglomerans_P10c__.RAST.CDS.110, Pantoea_agglomerans_P10c__.RAST.CDS.2060, Pantoea_agglomerans_P10c__.RAST.CDS.2178, Pantoea_agglomerans_P10c__.RAST.CDS.1267, Pantoea_agglomerans_P10c__.RAST.CDS.3241, Pantoea_agglomerans_P10c__.RAST.CDS.1607, Pantoea_agglomerans_P10c__.RAST.CDS.4083, Pantoea_agglomerans_P10c__.RAST.CDS.1268, Pantoea_agglomerans_P10c__.RAST.CDS.2020, Pantoea_agglomerans_P10c__.RAST.CDS.2018, Pantoea_agglomerans_P10c__.RAST.CDS.2019, Pantoea_agglomerans_P10c__.RAST.CDS.1606, Pantoea_agglomerans_P10c__.RAST.CDS.4084, Pantoea_agglomerans_P10c__.RAST.CDS.1181, Pantoea_agglomerans_P10c__.RAST.CDS.1454

Subsystem: Valine, leucine, and isoleucine metabolism